A KEGG organism pathway
Organism: Mycolicibacterium mageritense (Prokaryotes > Bacteria > Actinomycetota > Mycolicibacterium)
Derived from the reference map by orthology, which does not show that the pathway is active here.

[Reactions]
* Catechol => cis,cis-Muconate. Catechol + Oxygen <=> cis,cis-Muconate (R00817, EC 1.13.11.1). Catalysed by catechol 1,2-dioxygenase: catA (MMAGJ_48160).
* Cyclohexane-1-carboxylate => trans-4-Hydroxycyclohexanecarboxylate. Cyclohexane-1-carboxylate + 2 Reduced ferredoxin + Oxygen + 2 H+ <=> trans-4-Hydroxycyclohexanecarboxylate + 2 Oxidized ferredoxin + H2O (R13327, EC 1.14.15.40). Catalysed by 3-phenylpropionate/trans-cinnamate dioxygenase ferredoxin reductase component: MMAGJ_43200, MMAGJ_45310, MMAGJ_66240.
* 4-Hydroxy-2-oxopentanoate => Acetaldehyde + Pyruvate. Acetaldehyde + Pyruvate <=> 4-Hydroxy-2-oxopentanoate (R00750, EC 4.1.3.39). Catalysed by 4-hydroxy 2-oxovalerate aldolase: bphI-2 (MMAGJ_34850), mhpE (MMAGJ_45410).
* Acetaldehyde <=> Acetyl-CoA. Acetaldehyde + CoA + NAD+ <=> Acetyl-CoA + NADH + H+ (R00228, EC 1.2.1.10). Catalysed by acetaldehyde dehydrogenase: mhpF_1 (MMAGJ_34840), mhpF_2 (MMAGJ_45400).
* 3-Oxoadipyl-CoA => Succinyl-CoA + Acetyl-CoA. Succinyl-CoA + Acetyl-CoA <=> CoA + 3-Oxoadipyl-CoA (R00829, EC 2.3.1.16). Catalysed by acetyl-CoA acyltransferase: MMAGJ_34290, MMAGJ_34700, MMAGJ_01000, MMAGJ_05030, ltp1 (MMAGJ_06310), MMAGJ_56400, MMAGJ_60010.
* 3,4-Dihydroxybenzoate => 3-Carboxy-cis,cis-muconate. 3,4-Dihydroxybenzoate + Oxygen <=> 3-Carboxy-cis,cis-muconate (R01631, EC 1.13.11.3). Catalysed by protocatechuate 3,4-dioxygenase, alpha subunit: pcaG (MMAGJ_48350); protocatechuate 3,4-dioxygenase, beta subunit: pcaH (MMAGJ_48360).
* 3-Carboxy-cis,cis-muconate => 2-Carboxy-2,5-dihydro-5-oxofuran-2-acetate. 2-Carboxy-2,5-dihydro-5-oxofuran-2-acetate <=> 3-Carboxy-cis,cis-muconate (R03307, EC 5.5.1.2). Catalysed by 3-carboxy-cis,cis-muconate cycloisomerase: pcaB (MMAGJ_48340).
* 2-Carboxy-2,5-dihydro-5-oxofuran-2-acetate <=> 2-Oxo-2,3-dihydrofuran-5-acetate. 2-Carboxy-2,5-dihydro-5-oxofuran-2-acetate <=> 2-Oxo-2,3-dihydrofuran-5-acetate + CO2 (R03470, EC 4.1.1.44). Catalysed by 4-carboxymuconolactone decarboxylase: MMAGJ_01050, MMAGJ_32500, pcaC_2 (MMAGJ_33910), pcaC_3 (MMAGJ_35670).
* 3-Hydroxypimeloyl-CoA => 3-Oxopimeloyl-CoA. 3-Hydroxypimeloyl-CoA + NAD+ <=> 3-Oxopimeloyl-CoA + NADH + H+ (R05305, EC 1.1.1.35). Catalysed by 3-hydroxyacyl-CoA dehydrogenase / enoyl-CoA hydratase / 3-hydroxybutyryl-CoA epimerase: MMAGJ_11790; 3-hydroxyacyl-CoA dehydrogenase: MMAGJ_69590.
* 3-Oxopimeloyl-CoA => Glutaryl-CoA. 3-Oxopimeloyl-CoA + CoA <=> Glutaryl-CoA + Acetyl-CoA (R05586, EC 2.3.1.16). Catalysed by acetyl-CoA acyltransferase: MMAGJ_34290, MMAGJ_34700, MMAGJ_01000, MMAGJ_05030, ltp1, MMAGJ_56400, MMAGJ_60010.
* Glutaryl-CoA => Crotonoyl-CoA. Glutaryl-CoA + Electron-transferring flavoprotein <=> Crotonoyl-CoA + Reduced electron-transferring flavoprotein + CO2 (R02488, EC 1.3.8.6). Catalysed by glutaryl-CoA dehydrogenase: MMAGJ_04080, MMAGJ_54540.
* Crotonoyl-CoA => (S)-3-Hydroxybutanoyl-CoA. (S)-3-Hydroxybutanoyl-CoA <=> Crotonoyl-CoA + H2O (R03026, EC 4.2.1.17). Catalysed by enoyl-CoA hydratase: MMAGJ_06180, MMAGJ_52950, MMAGJ_61490, MMAGJ_77770; 3-hydroxyacyl-CoA dehydrogenase / enoyl-CoA hydratase / 3-hydroxybutyryl-CoA epimerase: MMAGJ_11790.
* (S)-3-Hydroxybutanoyl-CoA => Acetoacetyl-CoA. (S)-3-Hydroxybutanoyl-CoA + NADP+ <=> Acetoacetyl-CoA + NADPH + H+ (R01976, EC 1.1.1.157). Catalysed by 3-hydroxybutyryl-CoA dehydrogenase: MMAGJ_25130, MMAGJ_37950, MMAGJ_45000.
* Acetoacetyl-CoA => Acetyl-CoA. 2 Acetyl-CoA <=> CoA + Acetoacetyl-CoA (R00238, EC 2.3.1.16, 2.3.1.9). Catalysed by acetyl-CoA C-acetyltransferase: MMAGJ_01890, MMAGJ_06140, MMAGJ_08860, MMAGJ_11800, MMAGJ_16730, MMAGJ_18450, MMAGJ_34290, MMAGJ_34700, MMAGJ_35010, MMAGJ_48040, MMAGJ_51390, MMAGJ_51530, MMAGJ_66390; acetyl-CoA acyltransferase: MMAGJ_34290, MMAGJ_34700, MMAGJ_01000, MMAGJ_05030, ltp1, MMAGJ_56400, MMAGJ_60010.
* (1R,6S)-1,6-Dihydroxycyclohexa-2,4-diene-1-carboxylate => Catechol. (1R,6S)-1,6-Dihydroxycyclohexa-2,4-diene-1-carboxylate + NAD+ <=> Catechol + NADH + CO2 + H+ (R00813, EC 1.3.1.25). Catalysed by dihydroxycyclohexadiene carboxylate dehydrogenase: benD (MMAGJ_52720).

This pathway is Benzoate degradation - Mycolicibacterium mageritense.
KEGG pathway mmat00362
Class: Metabolism > Xenobiotics biodegradation and metabolism

[Modules complete in this genome]
* Benzoate degradation, benzoate => catechol / methylbenzoate => methylcatechol (M00551)
